# Benzoate degradation - Pseudomonas allii To-1
KEGG pathway pdal00362
Organism: Pseudomonas allii To-1 (Prokaryotes > Bacteria > other Gammaproteobacteria > Pseudomonadales)
Genes are placed on KEGG's reference pathway by orthology. The organism may not use every step.
Only part of this genome's gene assignments is listed here.
Class: Metabolism > Xenobiotics biodegradation and metabolism

[Catechol ortho-cleavage, catechol => 3-oxoadipate (module M00568, partly present)]
1. Catechol => cis,cis-Muconate. Catechol + Oxygen <=> cis,cis-Muconate (R00817, EC 1.13.11.1). Catalysed by catechol 1,2-dioxygenase: catA (PALTO1_50120).
2. cis,cis-Muconate <=> (S)-5-Oxo-2,5-dihydrofuran-2-acetate. Reaction R06989.
3. (S)-5-Oxo-2,5-dihydrofuran-2-acetate <=> 2-Oxo-2,3-dihydrofuran-5-acetate. Reaction R06990.
4. 2-Oxo-2,3-dihydrofuran-5-acetate => 3-Oxoadipate. 2-Oxo-2,3-dihydrofuran-5-acetate + H2O <=> 3-Oxoadipate (R02991, EC 3.1.1.24). Catalysed by 3-oxoadipate enol-lactonase: pcaD (PALTO1_13390).

[Further reactions]
* Cyclohexane-1-carboxylate => trans-4-Hydroxycyclohexanecarboxylate. Cyclohexane-1-carboxylate + 2 Reduced ferredoxin + Oxygen + 2 H+ <=> trans-4-Hydroxycyclohexanecarboxylate + 2 Oxidized ferredoxin + H2O (R13327, EC 1.14.15.40). Catalysed by ferredoxin, 2Fe-2S: fdx (PALTO1_48930).
* 4-Hydroxybenzoyl-CoA => 4-Hydroxybenzoate. 4-Hydroxybenzoyl-CoA + H2O <=> 4-Hydroxybenzoate + CoA (R01301, EC 3.1.2.23). Catalysed by 4-hydroxybenzoyl-CoA thioesterase: ybgC (PALTO1_47380).
